L-valine biosynthesis in Acinetobacter pseudolwoffii

Class: Amino-acid biosynthesis. Proteins placed by automatic annotation (unreviewed entries).

Sub-pathway: L-valine from pyruvate
Step 1 of 4: acetolactate synthase (EC 2.2.1.6). Genes: F906_02229 (N9M5D1), F906_02230 (U3H1C3)
  2 pyruvate + H(+) = (2S)-2-acetolactate + CO2 [RHEA:25249]
Step 2 of 4: ketol-acid reductoisomerase (NADP(+)) (EC 1.1.1.86); ketol-acid reductoisomerase [NAD(P)(+)] (EC 1.1.1.383). Genes: ilvC (F906_02228, N9LYM6)
  (2R)-2,3-dihydroxy-3-methylbutanoate + NADP(+) = (2S)-2-acetolactate + NADPH + H(+) [RHEA:22068]
  (2R,3R)-2,3-dihydroxy-3-methylpentanoate + NADP(+) = (S)-2-ethyl-2-hydroxy-3-oxobutanoate + NADPH + H(+) [RHEA:13493]
Step 3 of 4: dihydroxy-acid dehydratase (EC 4.2.1.9). Genes: ilvD (F906_02692, N9KN45), ilvD (F906_02690, N9M3T4)
  (2R)-2,3-dihydroxy-3-methylbutanoate = 3-methyl-2-oxobutanoate + H2O [RHEA:24809]
  (2R,3R)-2,3-dihydroxy-3-methylpentanoate = (S)-3-methyl-2-oxopentanoate + H2O [RHEA:27694]
Step 4 of 4: branched-chain-amino-acid transaminase (EC 2.6.1.42). Genes: ilvE (F906_02197, N9M6A0)
  L-leucine + 2-oxoglutarate = 4-methyl-2-oxopentanoate + L-glutamate [RHEA:18321]
  L-valine + 2-oxoglutarate = 3-methyl-2-oxobutanoate + L-glutamate [RHEA:24813]
  L-isoleucine + 2-oxoglutarate = (S)-3-methyl-2-oxopentanoate + L-glutamate [RHEA:24801]
